A KEGG organism pathway
Organism: Shewanella violacea (Prokaryotes > Bacteria > other Gammaproteobacteria > Shewanella)
Genes are placed on KEGG's reference pathway by orthology. The organism may not use every step.

## Reactions
- L-Methionine => S-Adenosyl-L-methionine. Orthophosphate + Diphosphate + S-Adenosyl-L-methionine <=> ATP + L-Methionine + H2O (R00177, EC 2.5.1.6). Catalysed by S-adenosylmethionine synthetase: metK (SVI_0713), SVI_3752.
- cis-beta-D-Glucosyl-2-hydroxycinnamate => cis-2-Hydroxycinnamate. cis-beta-D-Glucosyl-2-hydroxycinnamate + H2O <=> cis-2-Hydroxycinnamate + D-Glucose (R04998, EC 3.2.1.21). Catalysed by beta-glucosidase: bgl-2 (SVI_2942); beta-glucosidase: bgl-1 (SVI_1523).
- 3-Dehydroshikimate => 3,5-Dehydroshikimate. 3-Dehydroshikimate + NADP+ <=> 3,5-Dehydroshikimate + NADPH + H+ (R12885, EC 1.1.1.25). Catalysed by shikimate dehydrogenase: aroE (SVI_0073).

This pathway is Biosynthesis of various plant secondary metabolites - Shewanella violacea.
KEGG pathway svo00999
Class: Metabolism > Biosynthesis of other secondary metabolites
